Exchange and demand reactions in Leucobacter chromiiresistens JG 31
Subsystem of EMBL GEMs Leucobacter chromiiresistens JG 31, a genome-scale metabolic model of Leucobacter chromiiresistens JG 31. It holds 125 reactions.

Boundary reactions, extracellular space, both ways: D-Glucose; H2O; H+; 3,4-Dihydroxybenzoate; L-Leucine; 3 Hydroxyphenylacetic acid; 3-Methylbutanoic acid; 3-Oxoadipate; 4-Hydroxybenzaldehyde; L-Alanine; Chloride; L-alanine-D-glutamate-meso-2,6-diaminoheptanedioate-D-alanine; 5-Methylthio-D-ribose; 4-Aminobutanoate; Acetaldehyde; Choline; Phosphate; Acetyl-cystine-bimane; Adenosine; Inosine; Ammonium; 2-Oxoglutarate; L-Malate; D-Alanyl-D-alanine; L-Asparagine; L-Cysteine; D-Alanine; L-Glutamine; Glycine; L-Serine; L-Arginine; Maltose; D Arabinose; L-Lysine; Ornithine; L-Aspartate; Arsenite; Arsenate; Potassium; L-Proline; Beta-Alanine; Bimane; Benzaldehyde; Calcium; 1,5-Diaminopentane; Magnesium; Mn2+; Co2+; Zinc; Succinate; CO2; L-Carnitine; Cytosine; Cu2+; O2; L-Cystathionine; L-Glutamate; Deoxyadenosine; Decanoate (n-C10:0); Dodecanoate (n-C12:0); D-Serine; Ethanolamine; Fe2+; Enterochelin; Fe-enterobactin; Folate; Fumarate; Glycerophosphoglycerol; Reduced glutathione; D-Gluconate; D-Glucuronate; D-Glyceraldehyde; Glycine betaine; Glycolate; Glycerol; 4-Amino-4-deoxy-L-arabinose modified core oligosaccharide lipid A (G. metallireducens, variant 1); Guanosine; Guanine; Hydrogen sulfide; Protoheme; L-Histidine; 4-Hydroxyphenylacetate; Hypoxanthine; Taurine; Myo-Inositol; KDO(2)-lipid IV(A); Maltoheptaose; Two linked disacharide pentapeptide murein units (uncrosslinked, middle of chain); Two disacharide linked murein units, pentapeptide crosslinked tetrapeptide (A2pm->D-ala) (middle of chain); Two disacharide linked murein units, pentapeptide corsslinked tripeptide (A2pm->A2pm) (middle of chain); Three linked disacharide pentapeptide murein units (uncrosslinked, middle of chain); Three disacharide linked murein units (pentapeptide crosslinked tetrapeptide (A2pm->D-ala) tetrapeptide corsslinked tetrapeptide (A2pm->D-ala)) (middle of chain); L-Methionine; Undecaprenyl-diphospho-N-acetylmuramoyl-(N-acetylglucosamine)-L-ala-D-glu-meso-2,6-diaminopimeloyl-D-ala-D-ala; Undecaprenyl diphosphate; Methanesulfonate; UMP; Uridine; Octanoate (n-C8:0); Phenylacetic acid; (R)-Pantothenate; Propionate (n-C3:0); L-Prolinylglycine; Psicoselysine; Putrescine; Sulfate; Urate; Spermidine; Urea; D-Ribose; L-Rhamnose; Salmochelin-S4-Fe-III; Salmochelin-S4; D-Sorbitol; Shikimate; Sulfur; Thiamin; Trehalose; Tetradecenoate (n-C14:1); Uracil; Xanthine; Xanthosine; D-Xylose.

Boundary reactions, cytosol, leaves the system: 5'-deoxyribose; Lipoate (protein bound).